Citrate cycle (TCA cycle) - Brevibacillus gelatini
KEGG pathway bgel00020
Organism: Brevibacillus gelatini (Prokaryotes > Bacteria > Bacilli > Brevibacillus)
The steps and any description are KEGG's general ones. This genome's genes are matched to them by orthology.
Only part of this genome's gene assignments is listed here.
Class: Metabolism > Carbohydrate metabolism

Citrate cycle, second carbon oxidation, 2-oxoglutarate => oxaloacetate (module M00011, complete in this genome):
Step 1: 2-Oxoglutarate + Enzyme N6-(lipoyl)lysine => [Dihydrolipoyllysine-residue succinyltransferase] S-succinyldihydrolipoyllysine. Reaction R00621 then R03316 or R01700.
Step 2: [Dihydrolipoyllysine-residue succinyltransferase] S-succinyldihydrolipoyllysine <=> Succinyl-CoA + Enzyme N6-(dihydrolipoyl)lysine. Reaction R02570.
Step 3: Enzyme N6-(dihydrolipoyl)lysine <=> Enzyme N6-(lipoyl)lysine. Enzyme N6-(dihydrolipoyl)lysine + NAD+ <=> Enzyme N6-(lipoyl)lysine + NADH + H+ (R07618, EC 1.8.1.4). Catalysed by dihydrolipoyl dehydrogenase: lpdA (AAFJ72_09585), lpdA (AAFJ72_11270), lpdA (AAFJ72_12175), lpdA (AAFJ72_21015).
- Alternative to steps 1-2: 2-Oxoglutarate <=> Succinyl-CoA. 2 Reduced ferredoxin + Succinyl-CoA + CO2 + 2 H+ <=> 2 Oxidized ferredoxin + 2-Oxoglutarate + CoA (R01197, EC 1.2.7.11, 1.2.7.3). Catalysed by 2-oxoglutarate/2-oxoacid ferredoxin oxidoreductase subunit alpha: AAFJ72_12405; 2-oxoglutarate/2-oxoacid ferredoxin oxidoreductase subunit beta: AAFJ72_12400.
Step 4: Succinyl-CoA <=> Succinate. ATP + Succinate + CoA <=> ADP + Orthophosphate + Succinyl-CoA (R00405, EC 6.2.1.5). Catalysed by succinyl-CoA synthetase alpha subunit: sucD (AAFJ72_12910); succinyl-CoA synthetase beta subunit: sucC (AAFJ72_12915).
Step 5: Succinate <=> Fumarate. Quinone + Succinate <=> Hydroquinone + Fumarate (R02164, EC 1.3.5.1). Catalysed by succinate dehydrogenase flavoprotein subunit: sdhA (AAFJ72_06800); succinate dehydrogenase iron-sulfur subunit: sdhB (AAFJ72_06805).
Step 6: Fumarate <=> (S)-Malate. (S)-Malate <=> Fumarate + H2O (R01082, EC 4.2.1.2). Catalysed by fumarate hydratase, class II: fumC (AAFJ72_20730).
Step 7: (S)-Malate <=> Oxaloacetate. (S)-Malate + NAD+ <=> Oxaloacetate + NADH + H+ (R00342, EC 1.1.1.37). Catalysed by malate dehydrogenase: mdh (AAFJ72_05815), mdh (AAFJ72_20410).

Citrate cycle, first carbon oxidation, oxaloacetate => 2-oxoglutarate (module M00010, complete in this genome):
Step 1: Oxaloacetate + Acetyl-CoA <=> Citrate. Citrate + CoA <=> Acetyl-CoA + H2O + Oxaloacetate (R00351, EC 2.3.3.5). Catalysed by 2-methylcitrate synthase: citZ (AAFJ72_05805).
Step 2: Citrate <=> Isocitrate. Citrate <=> cis-Aconitate + H2O (R01325, EC 4.2.1.3). Catalysed by aconitate hydratase A / 2-methylisocitrate dehydratase: acnA (AAFJ72_15710). Then: Isocitrate <=> cis-Aconitate + H2O (R01900, EC 4.2.1.3). Catalysed by aconitate hydratase A / 2-methylisocitrate dehydratase: acnA. Alternatively: Citrate <=> Isocitrate (R01324, EC 4.2.1.3). Catalysed by aconitate hydratase A / 2-methylisocitrate dehydratase: acnA.
Step 3: Isocitrate => 2-Oxoglutarate. Isocitrate + NADP+ <=> Oxalosuccinate + NADPH + H+ (R01899, EC 1.1.1.42). Catalysed by isocitrate dehydrogenase: icd (AAFJ72_05810). Then: Oxalosuccinate <=> 2-Oxoglutarate + CO2 (R00268, EC 1.1.1.42). Catalysed by isocitrate dehydrogenase: icd. Alternatively: Isocitrate + NADP+ <=> 2-Oxoglutarate + CO2 + NADPH + H+ (R00267, EC 1.1.1.42). Catalysed by isocitrate dehydrogenase: icd.

Pyruvate oxidation, pyruvate => acetyl-CoA (module M00307, complete in this genome):
Step 1: Pyruvate + Thiamin diphosphate => 2-(alpha-Hydroxyethyl)thiamine diphosphate. Pyruvate + Thiamin diphosphate <=> 2-(alpha-Hydroxyethyl)thiamine diphosphate + CO2 (R00014, EC 1.2.4.1). Catalysed by pyruvate dehydrogenase E1 component subunit alpha: pdhA (AAFJ72_11285), pdhA (AAFJ72_12190); pyruvate dehydrogenase E1 component subunit beta: AAFJ72_11280, AAFJ72_12185.
Step 2: 2-(alpha-Hydroxyethyl)thiamine diphosphate + Enzyme N6-(lipoyl)lysine <=> [Dihydrolipoyllysine-residue acetyltransferase] S-acetyldihydrolipoyllysine + Thiamin diphosphate (R03270, EC 1.2.4.1). Catalysed by pyruvate dehydrogenase E1 component subunit alpha: pdhA; pyruvate dehydrogenase E1 component subunit beta: AAFJ72_11280, AAFJ72_12185.
Step 3: [Dihydrolipoyllysine-residue acetyltransferase] S-acetyldihydrolipoyllysine <=> Acetyl-CoA + Enzyme N6-(dihydrolipoyl)lysine. Acetyl-CoA + Enzyme N6-(dihydrolipoyl)lysine <=> CoA + [Dihydrolipoyllysine-residue acetyltransferase] S-acetyldihydrolipoyllysine (R02569, EC 2.3.1.12). Catalysed by pyruvate dehydrogenase E2 component (dihydrolipoyllysine-residue acetyltransferase): AAFJ72_11275.
- Alternative to steps 1-3: Pyruvate => Acetyl-CoA. Pyruvate + CoA + NAD+ <=> Acetyl-CoA + CO2 + NADH + H+ (R00209, EC 1.2.1.104). Catalysed by pyruvate dehydrogenase E1 component subunit alpha: pdhA; pyruvate dehydrogenase E1 component subunit beta: AAFJ72_11280, AAFJ72_12185; dihydrolipoyl dehydrogenase: lpdA; pyruvate dehydrogenase E2 component (dihydrolipoyllysine-residue acetyltransferase): AAFJ72_11275. Alternatively: 2 Reduced ferredoxin + Acetyl-CoA + CO2 + 2 H+ <=> 2 Oxidized ferredoxin + Pyruvate + CoA (R01196, EC 1.2.7.11). Catalysed by 2-oxoglutarate/2-oxoacid ferredoxin oxidoreductase subunit alpha: AAFJ72_12405; 2-oxoglutarate/2-oxoacid ferredoxin oxidoreductase subunit beta: AAFJ72_12400.
Step 4: Enzyme N6-(dihydrolipoyl)lysine <=> Enzyme N6-(lipoyl)lysine. Reaction R07618 (lpdA), as in step 3 of module M00011.

Further reactions:
- Oxaloacetate => Phosphoenolpyruvate. ATP + Oxaloacetate <=> ADP + Phosphoenolpyruvate + CO2 (R00341, EC 4.1.1.49). Catalysed by phosphoenolpyruvate carboxykinase (ATP): pckA (AAFJ72_17835).
- Pyruvate => Oxaloacetate. ATP + Pyruvate + HCO3- <=> ADP + Orthophosphate + Oxaloacetate (R00344, EC 6.4.1.1). Catalysed by pyruvate carboxylase: pyc (AAFJ72_15170).

Modules complete in this genome:
- Citrate cycle, first carbon oxidation, oxaloacetate => 2-oxoglutarate (M00010)
- Citrate cycle, second carbon oxidation, 2-oxoglutarate => oxaloacetate (M00011)
- Gluconeogenesis, oxaloacetate => fructose-6P (M00003)
- Pyruvate oxidation, pyruvate => acetyl-CoA (M00307)
